Vibrio-natriegens-ATCC_14048-M9 (27410/27410-2020-group-project-group-7_vibrio-natriegens): Phosphate and sulfur
Organism: Vibrio natriegens NBRC 15636 = ATCC 14048 = DSM 759
4 reactions and 1 gene.
The model file names no subsystems; reactions are grouped by the subsystem or pathway that their identifiers have in BiGG, VMH, KEGG or MetaCyc, so a group may be only a fragment of its pathway.

reaction | equation | compartment | EC | gene rule | PMID
FmnRD dependent monooxygenase  methanesulfonate | Methanesulfonate + O2 + Flavin mononucleotide reduced → Formaldehyde + FMN + H+ + H2O + Sulfite | cytosol | - | - | -
Sulfite reductase  NADPH2 | 4 H+ + 3 NADPH + Sulfite → 3 H2O + Hydrogen sulfide + 3 NADP+ | cytosol | 1.8.1.2 | WP_020333573.1 | -
FMN dependent monooxygenase  hexanesulfonate | O2 + Flavin mononucleotide reduced + Hexanesulfonate → FMN + H+ + H2O + Sulfite + Hexanal | cytosol | - | - | -
FMN dependent monooxygenase  taurine | O2 + Taurine + Flavin mononucleotide reduced → FMN + H+ + H2O + Sulfite + Aminoacetaldehyde | cytosol | - | - | -